Urea cycle in Clostridioides difficile ERR2221119
Subsystem of AGORA2 Clostridioides difficile ERR2221119, a genome-scale metabolic model of Clostridioides difficile ERR2221119, version 2.01. It holds 6 reactions and 5 genes.

1. Acetylornithine deacetylase, reversible, EC 3.5.1.14, 3.5.1.16
   N(2)-acetyl-L-ornithine + H2O <=> Acetate + Ornithine  (cytosol)
   Genes: ERR2221119.contigs.RAST.CDS.1246
   MetaNetX MNXR30607

2. ornithine carbamoyltransferase, EC 2.1.3.3
   Carbamoyl phosphate + Ornithine <=> L-citrulline + H+ + phosphate  (cytosol)
   Genes: ERR2221119.contigs.RAST.CDS.1006 or ERR2221119.contigs.RAST.CDS.418
   MetaNetX MNXR51003

3. Ornithine Decarboxylase, EC 4.1.1.17
   H+ + Ornithine => CO2 + Putrescine  (cytosol)
   Rhea 22967; KEGG R00670; MetaNetX MNXR102209

4. Spermidine Synthase, EC 2.5.1.16
   S-Adenosylmethioninamine + Putrescine => 5-Methylthioadenosine + H+ + Spermidine  (cytosol)
   Genes: ERR2221119.contigs.RAST.CDS.426
   KEGG R01920; MetaNetX MNXR95860

5. Arginase, EC 3.5.3.1
   L-arginine + H2O => Ornithine + Urea  (cytosol)
   Genes: ERR2221119.contigs.RAST.CDS.1716
   Rhea 20572; KEGG R00551; MetaNetX MNXR95945

6. L-Glutamate 5-Semialdehyde Dehydratase (Spontaneous)
   L-Glutamate 5-semialdehyde => 1-Pyrroline-5-carboxylate + H2O + H+  (cytosol)
   Rhea 28237; KEGG R03314; MetaNetX MNXR99897

Genes: ERR2221119.contigs.RAST.CDS.1246, ERR2221119.contigs.RAST.CDS.1716, ERR2221119.contigs.RAST.CDS.1006, ERR2221119.contigs.RAST.CDS.418, ERR2221119.contigs.RAST.CDS.426